Organism: Pisum sativum
Source: MapMan bin assignment (PLAZA 5.0)

Genes assigned to this bin (2):
- Psat3g180520
- Psat6g231600

MapMan bin: Solute transport > carrier-mediated transport > MPC pyruvate carrier complex > component MPC1
Identifier: 24.2.22.1
Parent bin: Solute transport > carrier-mediated transport > MPC pyruvate carrier complex
